# Folate biosynthesis - Meiothermus ruber DSM 1279
KEGG pathway mrb00790
Organism: Meiothermus ruber DSM 1279 (Prokaryotes > Bacteria > Deinococcota > Meiothermus)
The steps and any description are KEGG's general ones. This genome's genes are matched to them by orthology.
Class: Metabolism > Metabolism of cofactors and vitamins

[Molybdenum cofactor biosynthesis, GTP => molybdenum cofactor (module M00880, complete in this genome)]
(1) GTP => (8S)-3',8-Cyclo-7,8-dihydroguanosine 5'-triphosphate. GTP + S-Adenosyl-L-methionine + Reduced acceptor <=> (8S)-3',8-Cyclo-7,8-dihydroguanosine 5'-triphosphate + 5'-Deoxyadenosine + L-Methionine + Acceptor (R09394, EC 4.1.99.22). Catalysed by GTP 3',8-cyclase: Mrub_0260.
(2) (8S)-3',8-Cyclo-7,8-dihydroguanosine 5'-triphosphate => Precursor Z. (8S)-3',8-Cyclo-7,8-dihydroguanosine 5'-triphosphate + H2O <=> Precursor Z + Diphosphate (R11372, EC 4.6.1.17). Catalysed by cyclic pyranopterin monophosphate synthase: Mrub_2336.
(3) Precursor Z => Molybdopterin. Precursor Z + 2 Thiocarboxy-[sulfur-carrier protein] <=> Molybdopterin + 2 Sulfur-carrier protein (R09395, EC 2.8.1.12). Catalysed by MoaE-MoaD fusion protein: Mrub_0111.
(4) Molybdopterin => Adenylated molybdopterin. ATP + Molybdopterin <=> Diphosphate + Adenylated molybdopterin (R09726, EC 2.7.7.75). Catalysed by molybdopterin adenylyltransferase: Mrub_0435; molybdopterin adenylyltransferase: Mrub_0206.
(5) Adenylated molybdopterin => Molybdoenzyme molybdenum cofactor. Adenylated molybdopterin + Molybdate <=> Molybdoenzyme molybdenum cofactor + AMP + H2O (R09735, EC 2.10.1.1). Catalysed by molybdopterin molybdotransferase: Mrub_2819.

[Tetrahydrofolate biosynthesis, GTP => THF (module M00126, partly present)]
(1) GTP => Formamidopyrimidine nucleoside triphosphate. GTP + H2O <=> Formamidopyrimidine nucleoside triphosphate (R00428, EC 3.5.4.16). Catalysed by GTP cyclohydrolase IB: Mrub_2312.
(2) Formamidopyrimidine nucleoside triphosphate => 2,5-Diaminopyrimidine nucleoside triphosphate. Formamidopyrimidine nucleoside triphosphate + H2O <=> 2,5-Diaminopyrimidine nucleoside triphosphate + Formate (R05046, EC 3.5.4.16). Catalysed by GTP cyclohydrolase IB: Mrub_2312.
(3) 2,5-Diaminopyrimidine nucleoside triphosphate <=> 2,5-Diamino-6-(5'-triphosphoryl-3',4'-trihydroxy-2'-oxopentyl)-amino-4-oxopyrimidine (R05048, EC 3.5.4.16). Catalysed by GTP cyclohydrolase IB: Mrub_2312.
(4) 2,5-Diamino-6-(5'-triphosphoryl-3',4'-trihydroxy-2'-oxopentyl)-amino-4-oxopyrimidine => 7,8-Dihydroneopterin 3'-triphosphate. 7,8-Dihydroneopterin 3'-triphosphate + H2O <=> 2,5-Diamino-6-(5'-triphosphoryl-3',4'-trihydroxy-2'-oxopentyl)-amino-4-oxopyrimidine (R04639, EC 3.5.4.16). Catalysed by GTP cyclohydrolase IB: Mrub_2312.
(5) 7,8-Dihydroneopterin 3'-triphosphate => Dihydroneopterin phosphate. Reaction R04638. No gene is listed for this step.
(6) Dihydroneopterin phosphate => 7,8-Dihydroneopterin. Reaction R04621. No gene is listed for this step.
Alternative to steps 5-6: 7,8-Dihydroneopterin 3'-triphosphate => 7,8-Dihydroneopterin. 7,8-Dihydroneopterin 3'-triphosphate + 3 H2O <=> 7,8-Dihydroneopterin + 3 Orthophosphate (R04620, EC 3.1.3.1). Catalysed by alkaline phosphatase: Mrub_2068.
(7) 7,8-Dihydroneopterin => 6-(Hydroxymethyl)-7,8-dihydropterin. Reaction R03504. No gene is listed for this step.
(8) 6-(Hydroxymethyl)-7,8-dihydropterin => 6-Hydroxymethyl-7,8-dihydropterin diphosphate. Reaction R03503. No gene is listed for this step.
(9) From the product of step 7: 6-(Hydroxymethyl)-7,8-dihydropterin => Dihydropteroate. Reaction R03066. No gene is listed for this step.
(10) From the product of step 8: 6-Hydroxymethyl-7,8-dihydropterin diphosphate => Dihydropteroate. Reaction R03067. No gene is listed for this step.
(11) Dihydropteroate => Dihydrofolate. ATP + Dihydropteroate + L-Glutamate <=> ADP + Orthophosphate + Dihydrofolate (R02237, EC 6.3.2.12, 6.3.2.17). Catalysed by dihydrofolate synthase / folylpolyglutamate synthase: Mrub_2632.
(12) Dihydrofolate <=> Tetrahydrofolate. Tetrahydrofolate + NAD+ <=> Dihydrofolate + NADH + H+ (R00936, EC 1.5.1.3). Catalysed by dihydrofolate reductase: Mrub_1855. Alternatively: Tetrahydrofolate + NADP+ <=> Dihydrofolate + NADPH + H+ (R00939, EC 1.5.1.3). Catalysed by dihydrofolate reductase: Mrub_1855.

[Further reactions]
GTP => 2,5-Diamino-6-(5-phospho-D-ribosylamino)pyrimidin-4(3H)-one. GTP + 4 H2O <=> Formate + 2,5-Diamino-6-(5-phospho-D-ribosylamino)pyrimidin-4(3H)-one + 2 Orthophosphate (R00425, EC 3.5.4.25). Catalysed by 3,4-dihydroxy 2-butanone 4-phosphate synthase / GTP cyclohydrolase II: Mrub_1253.
Dihydrofolate <=> Folate. Dihydrofolate + NAD+ <=> Folate + NADH + H+ (R02235, EC 1.5.1.3). Catalysed by dihydrofolate reductase: Mrub_1855.
Folate => Tetrahydrofolate. Tetrahydrofolate + 2 NAD+ <=> Folate + 2 NADH + 2 H+ (R00937, EC 1.5.1.3). Catalysed by dihydrofolate reductase: Mrub_1855.
Tetrahydrofolate <=> THF-L-glutamate. ATP + Tetrahydrofolate + L-Glutamate <=> ADP + Orthophosphate + THF-L-glutamate (R00942, EC 6.3.2.17). Catalysed by dihydrofolate synthase / folylpolyglutamate synthase: Mrub_2632.
Folate => Tetrahydrofolate. Tetrahydrofolate + 2 NADP+ <=> Folate + 2 NADPH + 2 H+ (R00940, EC 1.5.1.3). Catalysed by dihydrofolate reductase: Mrub_1855.
Dihydrofolate <=> Folate. Dihydrofolate + NADP+ <=> Folate + NADPH + H+ (R02236, EC 1.5.1.3). Catalysed by dihydrofolate reductase: Mrub_1855.
4a-Hydroxytetrahydrobiopterin => Dihydrobiopterin. 4a-Hydroxytetrahydrobiopterin <=> Dihydrobiopterin + H2O (R04734, EC 4.2.1.96). Catalysed by 4a-hydroxytetrahydrobiopterin dehydratase: Mrub_1535.
7,8-Dihydrobiopterin => Tetrahydrobiopterin. Tetrahydrobiopterin + NADP+ <=> 7,8-Dihydrobiopterin + NADPH + H+ (R11765, EC 1.5.1.3). Catalysed by dihydrofolate reductase: Mrub_1855.
Molybdoenzyme molybdenum cofactor => Guanylyl molybdenum cofactor. Molybdoenzyme molybdenum cofactor + GTP <=> Guanylyl molybdenum cofactor + Diphosphate (R11581, EC 2.7.7.77). Catalysed by molybdenum cofactor guanylyltransferase: Mrub_2517.
Molybdoenzyme molybdenum cofactor => Cytidylyl molybdenum cofactor. Molybdoenzyme molybdenum cofactor + CTP <=> Cytidylyl molybdenum cofactor + Diphosphate (R11582, EC 2.7.7.76). Catalysed by molybdenum cofactor cytidylyltransferase: Mrub_1381.
THF-polyglutamate <=> THF-polyglutamate. ATP + THF-polyglutamate(n) + L-Glutamate <=> ADP + Orthophosphate + THF-polyglutamate(n+1) (R04241, EC 6.3.2.17). Catalysed by dihydrofolate synthase / folylpolyglutamate synthase: Mrub_2632.

[Modules complete in this genome]
Molybdenum cofactor biosynthesis, GTP => molybdenum cofactor (M00880)
